1-deoxy-D-xylulose 5-phosphate biosynthesis in Pedobacter frigoris

Class: Metabolic intermediate biosynthesis. Proteins placed by automatic annotation (unreviewed entries).

Sub-pathway: 1-deoxy-D-xylulose 5-phosphate from D-glyceraldehyde 3-phosphate and pyruvate
Step 1 of 1: 1-deoxy-D-xylulose-5-phosphate synthase (EC 2.2.1.7). Genes: dxs (FA047_16175, A0A4U1CCZ4)
  D-glyceraldehyde 3-phosphate + pyruvate + H(+) = 1-deoxy-D-xylulose 5-phosphate + CO2 [RHEA:12605]
